7,8-dihydroneopterin triphosphate biosynthesis in Salinicoccus kekensis

Class: Cofactor biosynthesis. Proteins placed by automatic annotation (unreviewed entries).

Sub-pathway: 7,8-dihydroneopterin triphosphate from GTP
Step 1 of 1: GTP cyclohydrolase I (EC 3.5.4.16). Genes: folE2 (SAMN05878391_1846, A0A285UM97)
  GTP + H2O = 7,8-dihydroneopterin 3'-triphosphate + formate + H(+) [RHEA:17473]
